Peroxisome - Exiguobacterium profundum
KEGG pathway epf04146
Organism: Exiguobacterium profundum (Prokaryotes > Bacteria > Bacilli > Exiguobacterium)
Projected from a reference pathway through KEGG orthologs, so not all of it need apply to this organism.
Class: Cellular Processes > Transport and catabolism

[Genes]
* OE059_10580: AMP-binding protein [K01897; EC 6.2.1.3]
* OE059_11235: long-chain-fatty-acid--CoA ligase [K01897; EC 6.2.1.3]
* OE059_14850: AMP-binding protein [K01897; EC 6.2.1.3]
* icd (OE059_05535): NADP-dependent isocitrate dehydrogenase [K00031; EC 1.1.1.42]
* OE059_10950: catalase [K03781; EC 1.11.1.6]
* OE059_14530: catalase [K03781; EC 1.11.1.6]
* OE059_06035: superoxide dismutase [K04564; EC 1.15.1.1]
